L-histidine biosynthesis in Aerolutibacter ruishenii

Class: Amino-acid biosynthesis. Proteins placed by automatic annotation (unreviewed entries).

Sub-pathway: L-histidine from 5-phospho-alpha-D-ribose 1-diphosphate
Step 1 of 9: ATP phosphoribosyltransferase (EC 2.4.2.17). Genes: hisG (IP93_01216, A0A562LWC0)
  1-(5-phospho-beta-D-ribosyl)-ATP + diphosphate = 5-phospho-alpha-D-ribose 1-diphosphate + ATP [RHEA:18473]
Step 3 of 9: phosphoribosyl-AMP cyclohydrolase (EC 3.5.4.19); phosphoribosyl-ATP diphosphatase (EC 3.6.1.31). Genes: hisI (IP93_01223, A0A562LWI9)
  1-(5-phospho-beta-D-ribosyl)-5'-AMP + H2O = 1-(5-phospho-beta-D-ribosyl)-5-[(5-phospho-beta-D-ribosylamino)methylideneamino]imidazole-4-carboxamide [RHEA:20049]
  1-(5-phospho-beta-D-ribosyl)-ATP + H2O = 1-(5-phospho-beta-D-ribosyl)-5'-AMP + diphosphate + H(+) [RHEA:22828]
Step 4 of 9: 1-(5-phosphoribosyl)-5-[(5-phosphoribosylamino)methylideneamino]imidazole-4-carboxamide isomerase (EC 5.3.1.16). Genes: hisA (IP93_01221, A0A562LWD4)
  1-(5-phospho-beta-D-ribosyl)-5-[(5-phospho-beta-D-ribosylamino)methylideneamino]imidazole-4-carboxamide = 5-[(5-phospho-1-deoxy-D-ribulos-1-ylimino)methylamino]-1-(5-phospho-beta-D-ribosyl)imidazole-4-carboxamide [RHEA:15469]
Step 5 of 9: imidazole glycerol-phosphate synthase (EC 4.3.2.10). Genes: hisF (IP93_01222, A0A562LWA2)
  5-[(5-phospho-1-deoxy-D-ribulos-1-ylimino)methylamino]-1-(5-phospho-beta-D-ribosyl)imidazole-4-carboxamide + L-glutamine = D-erythro-1-(imidazol-4-yl)glycerol 3-phosphate + 5-amino-1-(5-phospho-beta-D-ribosyl)imidazole-4-carboxamide + L-glutamate + H(+) [RHEA:24793]
Step 5 of 9: imidazole glycerol-phosphate synthase (EC 4.3.2.10); glutaminase (EC 3.5.1.2). Genes: hisH (IP93_01220, A0A562LWB1)
  5-[(5-phospho-1-deoxy-D-ribulos-1-ylimino)methylamino]-1-(5-phospho-beta-D-ribosyl)imidazole-4-carboxamide + L-glutamine = D-erythro-1-(imidazol-4-yl)glycerol 3-phosphate + 5-amino-1-(5-phospho-beta-D-ribosyl)imidazole-4-carboxamide + L-glutamate + H(+) [RHEA:24793]
  L-glutamine + H2O = L-glutamate + NH4(+) [RHEA:15889]
Step 6 of 9: imidazoleglycerol-phosphate dehydratase (EC 4.2.1.19); histidinol-phosphatase (EC 3.1.3.15). Genes: hisB (IP93_01219, A0A562LWP2)
  D-erythro-1-(imidazol-4-yl)glycerol 3-phosphate = 3-(imidazol-4-yl)-2-oxopropyl phosphate + H2O [RHEA:11040]
  L-histidinol phosphate + H2O = L-histidinol + phosphate [RHEA:14465]
Step 7 of 9: histidinol-phosphate transaminase (EC 2.6.1.9). Genes: hisC (IP93_01525, A0A562LVN9), hisC (IP93_01218, A0A562LWA6)
  L-histidinol phosphate + 2-oxoglutarate = 3-(imidazol-4-yl)-2-oxopropyl phosphate + L-glutamate [RHEA:23744]
Step 9 of 9: histidinol dehydrogenase (EC 1.1.1.23). Genes: hisD (IP93_01217, A0A562LWF6)
  L-histidinol + 2 NAD(+) + H2O = L-histidine + 2 NADH + 3 H(+) [RHEA:20641]
